L-serine biosynthesis in Comamonas kerstersii

Class: Amino-acid biosynthesis. Proteins placed by automatic annotation (unreviewed entries).

Sub-pathway: L-serine from 3-phospho-D-glycerate
Step 2 of 3: phosphoserine transaminase (EC 2.6.1.52). Genes: serC (AS359_04595, A0A0W7YSC0)
  O-phospho-L-serine + 2-oxoglutarate = 3-phosphooxypyruvate + L-glutamate [RHEA:14329]
  4-(phosphooxy)-L-threonine + 2-oxoglutarate = (R)-3-hydroxy-2-oxo-4-phosphooxybutanoate + L-glutamate [RHEA:16573]
Step 3 of 3: phosphoserine phosphatase (EC 3.1.3.3). Genes: AS359_08460 (A0A0W7Z6P7)
  O-phospho-L-serine + H2O = L-serine + phosphate [RHEA:21208]
  O-phospho-D-serine + H2O = D-serine + phosphate [RHEA:24873]
